Coenzyme A biosynthesis in Sphingomonas panacisoli

Class: Cofactor biosynthesis. Proteins placed by automatic annotation (unreviewed entries).

Sub-pathway: CoA from (R)-pantothenate
Step 1 of 5: pantothenate kinase (EC 2.7.1.33). Genes: coaX (FPZ24_06710, A0A5B8LG67)
  (R)-pantothenate + ATP = (R)-4'-phosphopantothenate + ADP + H(+) [RHEA:16373]
Step 4 of 5: pantetheine-phosphate adenylyltransferase (EC 2.7.7.3). Genes: coaD (FPZ24_14140, A0A5B8LKM5)
  (R)-4'-phosphopantetheine + ATP + H(+) = 3'-dephospho-CoA + diphosphate [RHEA:19801]
Step 5 of 5: dephospho-CoA kinase (EC 2.7.1.24). Genes: coaE (FPZ24_16410, A0A5B8LKW7)
  3'-dephospho-CoA + ATP = ADP + CoA + H(+) [RHEA:18245]
